# Propanoate metabolism - Pseudodesulfovibrio indicus
KEGG pathway dej00640
Organism: Pseudodesulfovibrio indicus (Prokaryotes > Bacteria > Thermodesulfobacteriota > Pseudodesulfovibrio)
The steps and any description are KEGG's general ones. This genome's genes are matched to them by orthology.
Only part of this genome's gene assignments is listed here.
Class: Metabolism > Carbohydrate metabolism

Reactions
  Propanoyl-CoA <=> Propionyladenylate. Propionyladenylate + CoA <=> AMP + Propanoyl-CoA (R00926, EC 6.2.1.1). Catalysed by acetyl-CoA synthetase: AWY79_00595, AWY79_00980, AWY79_01195.
  Propionyladenylate <=> Propanoate. ATP + Propanoate <=> Diphosphate + Propionyladenylate (R01354, EC 6.2.1.1). Catalysed by acetyl-CoA synthetase: AWY79_00595, AWY79_00980, AWY79_01195.
  Propanoate <=> Propanoyl-CoA. ATP + Propanoate + CoA <=> ADP + Orthophosphate + Propanoyl-CoA (R00920, EC 6.2.1.13). Catalysed by acetate---CoA ligase (ADP-forming): AWY79_00355, AWY79_01900, AWY79_02090, AWY79_16000.
  Propanoyl-CoA => 2-Oxobutanoate. 2 Oxidized ferredoxin + 2-Oxobutanoate + CoA <=> 2 Reduced ferredoxin + Propanoyl-CoA + CO2 + 2 H+ (R01199, EC 1.2.7.1). Catalysed by pyruvate ferredoxin oxidoreductase alpha subunit: porA (AWY79_02100); pyruvate ferredoxin oxidoreductase beta subunit: AWY79_02095; pyruvate ferredoxin oxidoreductase delta subunit: AWY79_02105; pyruvate ferredoxin oxidoreductase gamma subunit: AWY79_02110.
  Propanoyl phosphate <=> Propanoyl-CoA. Propanoyl-CoA + Orthophosphate <=> Propanoyl phosphate + CoA (R00921, EC 2.3.1.8). Catalysed by phosphate acetyltransferase: AWY79_09155, AWY79_17590.
  Enzyme N6-(dihydrolipoyl)lysine => Enzyme N6-(lipoyl)lysine. Enzyme N6-(dihydrolipoyl)lysine + NAD+ <=> Enzyme N6-(lipoyl)lysine + NADH + H+ (R07618, EC 1.8.1.4). Catalysed by dihydrolipoyl dehydrogenase: AWY79_14200.
  beta-Alanine <=> 3-Oxopropanoate. beta-Alanine + 2-Oxoglutarate <=> 3-Oxopropanoate + L-Glutamate (R00908, EC 2.6.1.19). Catalysed by 4-aminobutyrate aminotransferase / (S)-3-amino-2-methylpropionate transaminase / 5-aminovalerate transaminase: AWY79_08785.
  Acetyl-CoA => Malonyl-CoA. ATP + Acetyl-CoA + HCO3- <=> ADP + Orthophosphate + Malonyl-CoA (R00742, EC 6.4.1.2). Catalysed by acetyl-CoA carboxylase carboxyl transferase subunit alpha: AWY79_11535.
  Succinate <=> Succinyl-CoA. ATP + Succinate + CoA <=> ADP + Orthophosphate + Succinyl-CoA (R00405, EC 6.2.1.5). Catalysed by succinyl-CoA synthetase alpha subunit: AWY79_12300.
